Organism: Anthoceros agrestis
Source: MapMan bin assignment (PLAZA 5.0)

Genes assigned to this bin (1):
- AagrBONN_evm.TU.Sc2ySwM_362.1658

MapMan bin: RNA biosynthesis > RNA polymerase II-dependent transcription > transcription co-activation > MEDIATOR complex > head module > component MED6
Identifier: 15.3.4.4.1.1
Parent bin: RNA biosynthesis > RNA polymerase II-dependent transcription > transcription co-activation > MEDIATOR complex > head module
